Biotin biosynthesis in Vanrija humicola

Class: Cofactor biosynthesis. Proteins placed by automatic annotation (unreviewed entries).

Other members. Genes: VHUM_00947 (A0A7D8V275)
